Phospholipid metabolism in Streptomyces caelestis

Class: Lipid metabolism. Proteins placed by automatic annotation (unreviewed entries).

Member: CDP-diacylglycerol--glycerol-3-phosphate 1-phosphatidyltransferase (EC 2.7.8.5). Genes: ADK41_06000 (A0A0M8QLL7), HDA41_005889 (A0A7W9H915)
  a CDP-1,2-diacyl-sn-glycerol + sn-glycerol 3-phosphate = a 1,2-diacyl-sn-glycero-3-phospho-(1'-sn-glycero-3'-phosphate) + CMP + H(+) [RHEA:12593]
Other members. Genes: ADK41_20835 (A0A0M8QK35), HDA41_001318 (A0A7W9H0D1)
